Organism: Caldibacillus debilis GB1. Proteins placed by automatic annotation (unreviewed entries).

Member: tRNA-guanosine(34) preQ1 transglycosylase (EC 2.4.2.29). Genes: tgt (Cdeb_01983, A0A420VC11)
  7-aminomethyl-7-carbaguanine + guanosine(34) in tRNA = 7-aminomethyl-7-carbaguanosine(34) in tRNA + guanine [RHEA:24104]
Member: S-adenosylmethionine:tRNA ribosyltransferase-isomerase (EC 2.4.99.17). Genes: queA (Cdeb_01984, A0A420VBS9)
  7-aminomethyl-7-carbaguanosine(34) in tRNA + S-adenosyl-L-methionine = epoxyqueuosine(34) in tRNA + adenine + L-methionine + 2 H(+) [RHEA:32155]
Member: epoxyqueuosine reductase (EC 1.17.99.6). Genes: queG (Cdeb_02692, A0A420VIX2)
  epoxyqueuosine(34) in tRNA + AH2 = queuosine(34) in tRNA + A + H2O [RHEA:32159]

Pathway: tRNA-queuosine biosynthesis (trna modification) in Caldibacillus debilis GB1.
